Polyketide sugar unit biosynthesis - Prevotella herbatica
KEGG pathway pher00523
Organism: Prevotella herbatica (Prokaryotes > Bacteria > Bacteroidota > Prevotella)
Derived from the reference map by orthology, which does not show that the pathway is active here.
Class: Metabolism > Metabolism of terpenoids and polyketides

dTDP-L-Rha biosynthesis, Glc-1P => dTDP-L-Rha (module M00793, complete in this genome)
1. D-Glucose 1-phosphate => dTDP-glucose. dTTP + D-Glucose 1-phosphate <=> Diphosphate + dTDP-glucose (R02328, EC 2.7.7.24). Catalysed by glucose-1-phosphate thymidylyltransferase: prwr041_20620.
2. dTDP-glucose => dTDP-4-oxo-6-deoxy-D-glucose. dTDP-glucose <=> dTDP-4-oxo-6-deoxy-D-glucose + H2O (R06513, EC 4.2.1.46). Catalysed by dTDP-glucose 4,6-dehydratase: prwr041_02870, prwr041_16360.
3. dTDP-4-oxo-6-deoxy-D-glucose <=> dTDP-4-dehydro-beta-L-rhamnose (R06514, EC 5.1.3.13). Catalysed by dTDP-4-dehydrorhamnose 3,5-epimerase: prwr041_00310, prwr041_16350.
4. dTDP-4-dehydro-beta-L-rhamnose => dTDP-L-rhamnose. dTDP-L-rhamnose + NADP+ <=> dTDP-4-dehydro-beta-L-rhamnose + NADPH + H+ (R02777, EC 1.1.1.133). Catalysed by dTDP-4-dehydrorhamnose reductase: prwr041_20570.

Modules complete in this genome
* dTDP-L-Rha biosynthesis, Glc-1P => dTDP-L-Rha (M00793)
